Arginine and proline metabolism - Flavisolibacter ginsenosidimutans
KEGG pathway fgg00330
Organism: Flavisolibacter ginsenosidimutans (Prokaryotes > Bacteria > Bacteroidota > Flavisolibacter)
Genes are placed on KEGG's reference pathway by orthology. The organism may not use every step.
Class: Metabolism > Amino acid metabolism

[Proline metabolism (module M00972, complete in this genome)]
(1) L-Ornithine <=> L-Glutamate 5-semialdehyde. L-Ornithine + 2-Oxoglutarate <=> L-Glutamate 5-semialdehyde + L-Glutamate (R00667, EC 2.6.1.13). Catalysed by ornithine--oxo-acid transaminase: rocD (FSB75_10835).
(2) L-Glutamate 5-semialdehyde <=> (S)-1-Pyrroline-5-carboxylate. L-Glutamate 5-semialdehyde <=> (S)-1-Pyrroline-5-carboxylate + H2O (R03314). Non-enzymatic.
(3) (S)-1-Pyrroline-5-carboxylate <=> L-Proline. L-Proline + NAD+ <=> (S)-1-Pyrroline-5-carboxylate + NADH + H+ (R01248, EC 1.5.1.2). Catalysed by pyrroline-5-carboxylate reductase: proC (FSB75_01390). Alternatively: L-Proline + NADP+ <=> (S)-1-Pyrroline-5-carboxylate + NADPH + H+ (R01251, EC 1.5.1.2). Catalysed by pyrroline-5-carboxylate reductase: proC.
(4) L-Proline => (S)-1-Pyrroline-5-carboxylate. L-Proline + Quinone <=> (S)-1-Pyrroline-5-carboxylate + Hydroquinone (R01253, EC 1.5.5.2). Catalysed by proline dehydrogenase: FSB75_08870.

[Proline biosynthesis, glutamate => proline (module M00015, complete in this genome)]
(1) L-Glutamate => L-Glutamyl 5-phosphate. ATP + L-Glutamate <=> ADP + L-Glutamyl 5-phosphate (R00239, EC 2.7.2.11). Catalysed by glutamate 5-kinase: proB (FSB75_09880).
(2) L-Glutamyl 5-phosphate => L-Glutamate 5-semialdehyde. L-Glutamate 5-semialdehyde + Orthophosphate + NADP+ <=> L-Glutamyl 5-phosphate + NADPH + H+ (R03313, EC 1.2.1.41). Catalysed by glutamate-5-semialdehyde dehydrogenase: FSB75_09875.
(3) L-Glutamate 5-semialdehyde <=> (S)-1-Pyrroline-5-carboxylate. L-Glutamate 5-semialdehyde <=> (S)-1-Pyrroline-5-carboxylate + H2O (R03314). Non-enzymatic.
(4) (S)-1-Pyrroline-5-carboxylate <=> L-Proline. Reaction R01251 (proC), as in step 3 of module M00972.

[Polyamine biosynthesis, arginine => agmatine => putrescine => spermidine (module M00133, partly present)]
(1) L-Arginine => Agmatine. L-Arginine <=> Agmatine + CO2 (R00566, EC 4.1.1.19). Catalysed by arginine decarboxylase: FSB75_01730.
(2) Agmatine => Putrescine. Agmatine + H2O <=> Putrescine + Urea (R01157, EC 3.5.3.11). Catalysed by agmatinase: FSB75_03945.
(3) New starting compound: S-Adenosyl-L-methionine => S-Adenosylmethioninamine. Reaction R00178. No gene is listed for this step.
(4) S-Adenosylmethioninamine + Putrescine => Spermidine. Reaction R01920. No gene is listed for this step.

[Further reactions]
  N4-Acetylaminobutanal => 4-Acetamidobutanoate. N4-Acetylaminobutanal + NAD+ + H2O <=> 4-Acetamidobutanoate + NADH + H+ (R05050, EC 1.2.1.3). Catalysed by aldehyde dehydrogenase (NAD+): FSB75_15310.
  L-Glutamate 5-semialdehyde => L-Glutamate. L-Glutamate 5-semialdehyde + NADP+ + H2O <=> L-Glutamate + NADPH + H+ (R13148, EC 1.2.1.88). Catalysed by 1-pyrroline-5-carboxylate dehydrogenase: pruA (FSB75_01770).
  L-Arginine => L-Ornithine. L-Arginine + H2O <=> L-Ornithine + Urea (R00551, EC 3.5.3.1). Catalysed by arginase: FSB75_02280.
  4-Aminobutyraldehyde => 4-Aminobutanoate. 4-Aminobutyraldehyde + NADP+ + H2O <=> 4-Aminobutanoate + NADPH + H+ (R01986, EC 1.2.1.3). Catalysed by aldehyde dehydrogenase (NAD+): FSB75_15310.
  4-Aminobutyraldehyde => 4-Aminobutanoate. 4-Aminobutyraldehyde + NAD+ + H2O <=> 4-Aminobutanoate + NADH + H+ (R02549, EC 1.2.1.3). Catalysed by aldehyde dehydrogenase (NAD+): FSB75_15310.
  L-Glutamate 5-semialdehyde => L-Glutamate. L-Glutamate 5-semialdehyde + NAD+ + H2O <=> L-Glutamate + NADH + H+ (R00245, EC 1.2.1.88). Catalysed by 1-pyrroline-5-carboxylate dehydrogenase: pruA.
  (S)-1-Pyrroline-5-carboxylate => L-Glutamate. (S)-1-Pyrroline-5-carboxylate + NAD+ + 2 H2O <=> L-Glutamate + NADH + H+ (R00707, EC 1.2.1.88). Catalysed by 1-pyrroline-5-carboxylate dehydrogenase: pruA.
  L-1-Pyrroline-3-hydroxy-5-carboxylate => Hydroxyproline. Hydroxyproline + NAD+ <=> L-1-Pyrroline-3-hydroxy-5-carboxylate + NADH + H+ (R03291, EC 1.5.1.2). Catalysed by pyrroline-5-carboxylate reductase: proC.
  L-1-Pyrroline-3-hydroxy-5-carboxylate => Hydroxyproline. Hydroxyproline + NADP+ <=> L-1-Pyrroline-3-hydroxy-5-carboxylate + NADPH + H+ (R03293, EC 1.5.1.2). Catalysed by pyrroline-5-carboxylate reductase: proC.
  L-4-Hydroxyglutamate semialdehyde => L-erythro-4-Hydroxyglutamate. L-erythro-4-Hydroxyglutamate + NADH + H+ <=> L-4-Hydroxyglutamate semialdehyde + NAD+ + H2O (R05051, EC 1.2.1.88). Catalysed by 1-pyrroline-5-carboxylate dehydrogenase: pruA.
  L-erythro-4-Hydroxyglutamate => (4R)-4-Hydroxy-2-oxoglutarate. L-erythro-4-Hydroxyglutamate + 2-Oxoglutarate <=> (4R)-4-Hydroxy-2-oxoglutarate + L-Glutamate (R05052, EC 2.6.1.1). Catalysed by aspartate aminotransferase: FSB75_04380, FSB75_09335, FSB75_15525.
  L-1-Pyrroline-3-hydroxy-5-carboxylate => L-erythro-4-Hydroxyglutamate. L-1-Pyrroline-3-hydroxy-5-carboxylate + NAD+ + 2 H2O <=> L-erythro-4-Hydroxyglutamate + NADH + H+ (R04444, EC 1.2.1.88). Catalysed by 1-pyrroline-5-carboxylate dehydrogenase: pruA.
  L-1-Pyrroline-3-hydroxy-5-carboxylate => L-erythro-4-Hydroxyglutamate. L-1-Pyrroline-3-hydroxy-5-carboxylate + NADP+ + 2 H2O <=> L-erythro-4-Hydroxyglutamate + NADPH + H+ (R04445, EC 1.2.1.88). Catalysed by 1-pyrroline-5-carboxylate dehydrogenase: pruA.
  Peptide => L-Proline. Peptide + H2O <=> L-Proline + Peptide (R00135, EC 3.4.11.5). Catalysed by proline iminopeptidase: FSB75_06600, FSB75_16955.

[Modules complete in this genome]
  Proline biosynthesis, glutamate => proline (M00015)
  Proline degradation, proline => glutamate (M00970)
  Proline metabolism (M00972)
